Fructose and mannose metabolism in Sulfitobacter geojensis MM 124
Subsystem of EMBL GEMs Sulfitobacter geojensis MM 124, a genome-scale metabolic model of Sulfitobacter geojensis MM 124. It holds 3 reactions and 4 genes.
The model file names no subsystems; reactions are grouped by the subsystem or pathway that their identifiers have in BiGG, VMH, KEGG or MetaCyc, so a group may be only a fragment of its pathway.

reaction | equation | compartment | EC | gene rule | PMID
FBA2: D Fructose 1 phosphate D glyceraldehyde 3 phosphate lyase | D-Fructose 1-phosphate <-> Dihydroxyacetone phosphate + D-Glyceraldehyde | cytosol | 4.1.2.13 | fba [WP_025042492_1] | -
MAN1PT: Mannose 1 phosphate guanylyltransferase | GTP + H+ + D-Mannose 1-phosphate -> GDP-D-mannose + Diphosphate | cytosol | 2.7.7.13 | Z947_RS0103405 [WP_025042909_1] | -
SBTD_D2: D sorbitol dehydrogenase  D fructose producing | NAD+ + D-Sorbitol -> D-Fructose + H+ + NADH | cytosol | 1.1.1.15 | WP_025043376.1 or Z947_RS0109430 [WP_025044061_1] | -